EMBL GEMs Albidovulum xiamenense CGMCC 1 10789: Nucleotides and nucleic acids
Organism: Albidovulum xiamenense CGMCC 1 10789
7 reactions and 6 genes.
The model file names no subsystems; reactions are grouped by the subsystem or pathway that their identifiers have in BiGG, VMH, KEGG or MetaCyc, so a group may be only a fragment of its pathway.

- H2O + 3'-AMP => Adenosine + Phosphate in the cytosol. 3  nucleotidase  3  AMP (EC 3.1.3.6), encoded by WP_092499667.1.
- H2O + 3'-UMP => Phosphate + Uridine in the cytosol. 3  nucleotidase  3  UMP (EC 3.1.3.6), encoded by WP_092499667.1.
- H2O + 3'-cmp => Cytidine + Phosphate in the cytosol. 3  nucleotidase  3  cMP (EC 3.1.3.6), encoded by WP_092499667.1.
- H2O + 3'-GMP => Guanosine + Phosphate in the cytosol. 3  nucleotidase  guanosine 3  phosphate (EC 3.1.3.6), encoded by WP_092499667.1.
- ATP + N2-Formyl-N1-(5-phospho-D-ribosyl)glycinamide + L-Glutamine + H2O => ADP + 2-(Formamido)-N1-(5-phospho-D-ribosyl)acetamidine + L-Glutamate + 2 H+ + Phosphate in the cytosol. Phosphoribosylformylglycinamidine synthase (EC 6.3.5.3), encoded by WP_092499943.1 and WP_092500930.1 and WP_092500932.1.
- ATP + 2-(Formamido)-N1-(5-phospho-D-ribosyl)acetamidine => ADP + 5-amino-1-(5-phospho-D-ribosyl)imidazole + H+ + Phosphate in the cytosol. Phosphoribosylaminoimidazole synthetase (EC 6.3.3.1), encoded by WP_092500723.1.
- 2 H2O + O2 + Urate => Allantoin + CO2 + Hydrogen peroxide in the cytosol. Uricase (EC 1.7.3.3), encoded by WP_092499580.1.